A KEGG organism pathway
Organism: Castellaniella sp. MT123 (Prokaryotes > Bacteria > Betaproteobacteria > Castellaniella)
The steps and any description are KEGG's general ones. This genome's genes are matched to them by orthology.
Only part of this genome's gene assignments is listed here.

[Reactions]
2-Polyprenyl-6-hydroxyphenol => 2-Polyprenyl-6-methoxyphenol. 2-Polyprenyl-6-hydroxyphenol + S-Adenosyl-L-methionine <=> 2-Polyprenyl-6-methoxyphenol + S-Adenosyl-L-homocysteine (R08769, EC 2.1.1.222). Catalysed by 2-polyprenyl-6-hydroxyphenyl methylase / 3-demethylubiquinone-9 3-methyltransferase: ubiG (ABCV34_07130).
3-Demethylubiquinol => Ubiquinol. S-Adenosyl-L-methionine + 3-Demethylubiquinol <=> S-Adenosyl-L-homocysteine + Ubiquinol (R12657, EC 2.1.1.64). Catalysed by 2-polyprenyl-6-hydroxyphenyl methylase / 3-demethylubiquinone-9 3-methyltransferase: ubiG.

The pathway described above: Ubiquinone and other terpenoid-quinone biosynthesis - Castellaniella sp. MT123
KEGG pathway cast00130
Class: Metabolism > Metabolism of cofactors and vitamins
